AMP biosynthesis via salvage pathway in Gordonia mangrovi

Class: Purine metabolism. Proteins placed by automatic annotation (unreviewed entries).

Sub-pathway: AMP from ADP
Step 1 of 1: adenylate kinase (EC 2.7.4.3). Genes: adk (GIY30_04060, A0A6L7GLV2)
  AMP + ATP = 2 ADP [RHEA:12973]

Sub-pathway: AMP from adenine
Step 1 of 1: adenine phosphoribosyltransferase (EC 2.4.2.7). Genes: apt (GIY30_13060, A0A6L7GT35)
  AMP + diphosphate = 5-phospho-alpha-D-ribose 1-diphosphate + adenine [RHEA:16609]
